# Cellular respiration > oxidative phosphorylation > NADH dehydrogenase complex > non-core modules > component NDUFS5/15kDa

Organism: Arabidopsis thaliana
Source: MapMan bin assignment (MapMan store resource 532)

Genes assigned to this bin (2):
- AT2G47690 (NADH-ubiquinone oxidoreductase-like protein)
- AT3G62790 (NADH-ubiquinone oxidoreductase-like protein)

Identifier: 2.4.1.4.4
Parent bin: Cellular respiration > oxidative phosphorylation > NADH dehydrogenase complex > non-core modules
